Protein biosynthesis > translation elongation > eEF5 poly-P/G elongation factor activity > regulatory eEF5 hypusination
Lupinus albus, MapMan bin assignment (PLAZA 5.0)

Identifier: 17.5.3.2
Parent bin: Protein biosynthesis > translation elongation > eEF5 poly-P/G elongation factor activity
Child terms with annotated genes: Protein biosynthesis > translation elongation > eEF5 poly-P/G elongation factor activity > regulatory eEF5 hypusination > deoxyhypusine synthase (1); Protein biosynthesis > translation elongation > eEF5 poly-P/G elongation factor activity > regulatory eEF5 hypusination > deoxyhypusine hydroxylase (1)

Protein biosynthesis > translation elongation > eEF5 poly-P/G elongation factor activity > regulatory eEF5 hypusination > deoxyhypusine synthase (1):
Lalb_Chr24g0393931

Protein biosynthesis > translation elongation > eEF5 poly-P/G elongation factor activity > regulatory eEF5 hypusination > deoxyhypusine hydroxylase (1):
Lalb_Chr20g0107851
